Riboflavin biosynthesis in Nitrincola tapanii

Class: Cofactor biosynthesis. Proteins placed by automatic annotation (unreviewed entries).

Sub-pathway: 2-hydroxy-3-oxobutyl phosphate from D-ribulose 5-phosphate
Step 1 of 1: 3,4-dihydroxy-2-butanone-4-phosphate synthase (EC 4.1.99.12). Genes: ribB (E1H14_00760, A0A5A9W854)
  D-ribulose 5-phosphate = (2S)-2-hydroxy-3-oxobutyl phosphate + formate + H(+) [RHEA:18457]

Sub-pathway: 5-amino-6-(D-ribitylamino)uracil from GTP
Step 1 of 4: GTP cyclohydrolase II (EC 3.5.4.25). Genes: ribA (E1H14_00785, A0A5A9W711)
  GTP + 4 H2O = 2,5-diamino-6-hydroxy-4-(5-phosphoribosylamino)-pyrimidine + formate + 2 phosphate + 3 H(+) [RHEA:23704]
Step 2 of 4: diaminohydroxyphosphoribosylaminopyrimidine deaminase (EC 3.5.4.26); 5-amino-6-(5-phosphoribosylamino)uracil reductase (EC 1.1.1.193). Genes: ribD (E1H14_00750, A0A5A9W7F4)
  2,5-diamino-6-hydroxy-4-(5-phosphoribosylamino)-pyrimidine + H2O + H(+) = 5-amino-6-(5-phospho-D-ribosylamino)uracil + NH4(+) [RHEA:21868]
  5-amino-6-(5-phospho-D-ribitylamino)uracil + NADP(+) = 5-amino-6-(5-phospho-D-ribosylamino)uracil + NADPH + H(+) [RHEA:17845]

Sub-pathway: riboflavin from 2-hydroxy-3-oxobutyl phosphate and 5-amino-6-(D-ribitylamino)uracil
Step 1 of 2: 6,7-dimethyl-8-ribityllumazine synthase (EC 2.5.1.78). Genes: ribE (E1H14_00765, A0A5A9W8H2)
  (2S)-2-hydroxy-3-oxobutyl phosphate + 5-amino-6-(D-ribitylamino)uracil = 6,7-dimethyl-8-(1-D-ribityl)lumazine + phosphate + 2 H2O + H(+) [RHEA:26152]
